One subsystem of EMBL GEMs Cyclobacterium marinum DSM 745, a genome-scale metabolic model of Cyclobacterium marinum DSM 745: 7 reactions and 6 genes.
The model file names no subsystems; reactions are grouped by the subsystem or pathway that their identifiers have in BiGG, VMH, KEGG or MetaCyc, so a group may be only a fragment of its pathway.

1. Acetyl CoA C acyltransferase  decanoyl CoA, EC 2.3.1.16
   Acetyl-CoA + Decanoyl CoA <=> 3-Oxododecanoyl-CoA + Coenzyme A  (cytosol)
   Genes: WP_014019855.1

2. Acetyl CoA C acyltransferase  dodecanoyl CoA
   Acetyl-CoA + Dodecanoyl CoA n C120CoA <=> 3-Oxotetradecanoyl-CoA + Coenzyme A  (cytosol)
   Genes: WP_014019855.1

3. Acyl CoA dehydrogenase  2 methylbutnoyl CoA, EC 1.3.99.2
   O2 + 2 2-Methylbutanoyl-CoA => 2 H2O + 2 Trans-2-Methylbut-2-enoyl-CoA  (cytosol)
   Genes: WP_014019856.1

4. Acyl CoA dehydrogenase  decanoyl CoA, EC 1.1.1, 1.3.99.3
   Nicotinamide adenine dinucleotide + Decanoyl CoA <=> Trans-Dec-2-enoyl-CoA + H+ + Nicotinamide adenine dinucleotide - reduced  (cytosol)
   Genes: WP_014019381.1

5. Acyl CoA dehydrogenase  dodecanoyl CoA
   Nicotinamide adenine dinucleotide + Dodecanoyl CoA n C120CoA <=> H+ + Nicotinamide adenine dinucleotide - reduced + Trans Dodec 2 enoyl CoA  (cytosol)
   Genes: WP_014019381.1

6. 3 hydroxyacyl CoA dehydrogenase
   Nicotinamide adenine dinucleotide + 3-Hydroxy-2-methylpropanoate => H+ + Nicotinamide adenine dinucleotide - reduced + S Methylmalonate semialdehyde  (cytosol)
   Genes: WP_014019854.1

7. B-ketoacyl synthetase (n-C14:0), EC 2.3.1.41
   Acetyl-CoA + 17 H+ + 6 Malonyl-CoA + 12 Nicotinamide adenine dinucleotide phosphate - reduced => 6 CO2 + 7 Coenzyme A + 5 H2O + 12 Nicotinamide adenine dinucleotide phosphate + Tetradecanoate (n-C14:0)  (cytosol)
   Genes: WP_014018609.1 and WP_014021950.1

Subsystem: Lipids